MapMan bin: RNA processing > pre-RNA splicing > U2-type-intron-specific major spliceosome > U2 small nuclear ribonucleoprotein particle (snRNP) > pre-mRNA splicing factor (SPF30)
Species: Physcomitrium patens
Database: MapMan bin assignment (MapMan store resource 542)
Identifier: 16.1.1.2.5
Parent bin: RNA processing > pre-RNA splicing > U2-type-intron-specific major spliceosome > U2 small nuclear ribonucleoprotein particle (snRNP)

Genes assigned to this bin (4):
pp3c10_3580v3.1 pp3c10_3582v3.1 pp3c14_9240v3.1 pp3c1_22040v3.1
